# Protein degradation > peptide tagging > Small-Ubiquitin-like-Modifier (SUMO)-anchor modification (sumoylation) > SUMO ubiquitin-fold protein

Organism: Cyanidioschyzon merolae
Source: MapMan bin assignment (Mercator4 X4, Ensembl Plants 39)

Genes assigned to this bin (1):
- CYME_CME004C (ubiquitin-like protein Smt3)

Identifier: 19.4.2.1
Parent bin: Protein degradation > peptide tagging > Small-Ubiquitin-like-Modifier (SUMO)-anchor modification (sumoylation)
